Organism: Amaranthus hypochondriacus
Source: AhypochondriacusCyc enzyme list, placed on PMN pathways by enzyme name (computationally predicted pathway/genome database)

Reaction steps:
1. α-amyrin + NADPH + dioxygen + H+ => uvaol + NADP+ + H2O (EC 1.14.13)
   enzyme: beta-amyrin 28-monooxygenase, encoded by AH013504, AH005900, AH004939, AH017004, AH009452, AH013503
2. uvaol + NADPH + dioxygen + H+ => ursolic aldehyde + NADP+ + 2 H2O (EC 1.14.19)
   enzyme: beta-amyrin 28-monooxygenase, encoded by AH013504, AH005900, AH004939, AH017004, AH009452, AH013503
3. ursolic aldehyde + NADPH + dioxygen + H+ => ursolate + NADP+ + H2O (EC 1.14.13)
   enzyme: beta-amyrin 28-monooxygenase, encoded by AH013504, AH005900, AH004939, AH017004, AH009452, AH013503

Genes (6): AH013504, AH005900, AH004939, AH017004, AH009452, AH013503

Pathway name: ursolate biosynthesis

Identifier: PWY-7068
Pathway class: Triterpenoid Biosynthesis
Linked pathways: α-amyrin -> α-amyrin biosynthesis
Evidence in the reference record: computational

Summary (from the reference record of this pathway):
Ursolate is a pentacyclic triterpenoic acid that occurs naturally in many plants. As many other triterpenoids ursolate (ursolic acid) has been reported to exhibit a variety of pharmacological effects such as antibacterial and cytotoxic activity [PMID 18835348], preventing and treatment of various cancers [PMID 22427843] [PMID 22549898], anti-human immunodeficiency virus (HIV) activities [PMID 19520182] and is considered as potential anti-Alzheimer's disease therapeutic [PMID 22430119]. The cyclization of 2,3-oxidosqualene to form α-amyrin in this pathway is catalyzed by a oxidosqualene cyclase (α-amyrin synthase) (see epoxysqualene biosynthesis). A microsomal cytochrome P450-dependent oxidase (CYP716A12) catalyzes a series of oxidation reactions at C-28 of the α-amyrin backbone which results in the formation of ursolate through the intermediates uvaol and probably ursolic aldehyde. The multifunctional α-amyrin 28-oxidase (CYP716A12) was not only able to carry out the three sequential oxidation steps from α-amyrin towards ursolate but was also found to catalyze the three-step-oxidation of both lupeol to form betulinate (acting as lupeol 28-oxidase, see betulinate biosynthesis) and β-amyrin to biosynthesize oleanolate (acting as β-amyrin 28-oxidase, see oleanolate biosynthesis) [PMID 22039103]. Besides the multifunctional Medicago lupeol 28-oxidase another cytochrome P450-dependent oxidase (CYP716A15) has been identified in Vitis vinifera through coexpression analysis and shown to catalyze the same series of oxidations on C-28 of the α-amyrin core structure to form ursolate [PMID 22039103]. Such multifunctional cytochrome P450's functionalizing substrate backbones with a series of oxidative steps have also been reported in the formation of another triterpenoid, i.e. glycyrrhetinate (see glycyrrhetinate biosynthesis) where β-amyrin 11-oxidase (CYP88D6) and 11-oxo-β-amyrin 30-oxidase (CYP72A154) have been shown to carry out a sequential two (on C-11) and three-step substrate oxidation (on C-30), respectively [PMID 18779566] [PMID 22128119].
